A KEGG organism pathway
Organism: Roseovarius mucosus (Prokaryotes > Bacteria > Alphaproteobacteria > Roseovarius)
Derived from the reference map by orthology, which does not show that the pathway is active here.

Reaction sequence 1
Step 1: Acetyl-[acyl-carrier protein] + Malonyl-[acyl-carrier protein] => Acetoacetyl-[acp]. Acetyl-[acyl-carrier protein] + Malonyl-[acyl-carrier protein] <=> Acetoacetyl-[acp] + CO2 + Acyl-carrier protein (R04355, EC 2.3.1.179, 2.3.1.41). Catalysed by 3-oxoacyl-[acyl-carrier-protein] synthase I: fabB (ROSMUCSMR3_00938); 3-oxoacyl-[acyl-carrier-protein] synthase II: ppsA (ROSMUCSMR3_00300), fabF (ROSMUCSMR3_03369).
Step 2: Acetoacetyl-[acp] <=> (3R)-3-Hydroxybutanoyl-[acyl-carrier protein]. (3R)-3-Hydroxybutanoyl-[acyl-carrier protein] + NADP+ <=> Acetoacetyl-[acp] + NADPH + H+ (R04533, EC 1.1.1.100). Catalysed by 3-oxoacyl-[acyl-carrier protein] reductase: fabG (ROSMUCSMR3_00636), tsaC1 (ROSMUCSMR3_01666), fabG (ROSMUCSMR3_03958).
Step 3: (3R)-3-Hydroxybutanoyl-[acyl-carrier protein] <=> But-2-enoyl-[acyl-carrier protein]. (3R)-3-Hydroxybutanoyl-[acyl-carrier protein] <=> But-2-enoyl-[acyl-carrier protein] + H2O (R04428, EC 4.2.1.59). Catalysed by 3-hydroxyacyl-[acyl-carrier protein] dehydratase / trans-2-decenoyl-[acyl-carrier protein] isomerase: fabA (ROSMUCSMR3_01100); 3-hydroxyacyl-[acyl-carrier-protein] dehydratase: fabZ (ROSMUCSMR3_00206).
Step 4: But-2-enoyl-[acyl-carrier protein] <=> Butyryl-[acp]. Butyryl-[acp] + NAD+ <=> But-2-enoyl-[acyl-carrier protein] + NADH + H+ (R04429, EC 1.3.1.9). Catalysed by enoyl-[acyl-carrier protein] reductase I: fabI (ROSMUCSMR3_00937), fabI (ROSMUCSMR3_03842), fabI (ROSMUCSMR3_04179). Alternatively: Butyryl-[acp] + NADP+ <=> But-2-enoyl-[acyl-carrier protein] + NADPH + H+ (R04430, EC 1.3.1.10). Catalysed by enoyl-[acyl-carrier protein] reductase I: fabI.
Step 5: Butyryl-[acp] + Malonyl-[acyl-carrier protein] => 3-Oxohexanoyl-[acp]. Butyryl-[acp] + Malonyl-[acyl-carrier protein] <=> 3-Oxohexanoyl-[acp] + CO2 + Acyl-carrier protein (R04952, EC 2.3.1.179, 2.3.1.41). Catalysed by 3-oxoacyl-[acyl-carrier-protein] synthase I: fabB; 3-oxoacyl-[acyl-carrier-protein] synthase II: ppsA, fabF.
Step 6: 3-Oxohexanoyl-[acp] <=> (3R)-3-Hydroxyhexanoyl-[acyl-carrier protein]. (3R)-3-Hydroxyhexanoyl-[acyl-carrier protein] + NADP+ <=> 3-Oxohexanoyl-[acp] + NADPH + H+ (R04953, EC 1.1.1.100). Catalysed by 3-oxoacyl-[acyl-carrier protein] reductase: fabG, tsaC1.
Step 7: (3R)-3-Hydroxyhexanoyl-[acyl-carrier protein] <=> trans-Hex-2-enoyl-[acp]. (3R)-3-Hydroxyhexanoyl-[acyl-carrier protein] <=> trans-Hex-2-enoyl-[acp] + H2O (R04954, EC 4.2.1.59). Catalysed by 3-hydroxyacyl-[acyl-carrier protein] dehydratase / trans-2-decenoyl-[acyl-carrier protein] isomerase: fabA; 3-hydroxyacyl-[acyl-carrier-protein] dehydratase: fabZ.
Step 8: trans-Hex-2-enoyl-[acp] <=> Hexanoyl-[acp]. Hexanoyl-[acp] + NAD+ <=> trans-Hex-2-enoyl-[acp] + NADH + H+ (R04955, EC 1.3.1.9). Catalysed by enoyl-[acyl-carrier protein] reductase I: fabI. Alternatively: Hexanoyl-[acp] + NADP+ <=> trans-Hex-2-enoyl-[acp] + NADPH + H+ (R04956, EC 1.3.1.10). Catalysed by enoyl-[acyl-carrier protein] reductase I: fabI.
Step 9: Hexanoyl-[acp] + Malonyl-[acyl-carrier protein] => 3-Oxooctanoyl-[acp]. Hexanoyl-[acp] + Malonyl-[acyl-carrier protein] <=> 3-Oxooctanoyl-[acp] + CO2 + Acyl-carrier protein (R04957, EC 2.3.1.179, 2.3.1.41). Catalysed by 3-oxoacyl-[acyl-carrier-protein] synthase I: fabB; 3-oxoacyl-[acyl-carrier-protein] synthase II: ppsA, fabF.
Step 10: 3-Oxooctanoyl-[acp] <=> (3R)-3-Hydroxyoctanoyl-[acyl-carrier protein]. (3R)-3-Hydroxyoctanoyl-[acyl-carrier protein] + NADP+ <=> 3-Oxooctanoyl-[acp] + NADPH + H+ (R04536, EC 1.1.1.100). Catalysed by 3-oxoacyl-[acyl-carrier protein] reductase: fabG, tsaC1.
Step 11: (3R)-3-Hydroxyoctanoyl-[acyl-carrier protein] <=> trans-Oct-2-enoyl-[acp]. (3R)-3-Hydroxyoctanoyl-[acyl-carrier protein] <=> trans-Oct-2-enoyl-[acp] + H2O (R04537, EC 4.2.1.59). Catalysed by 3-hydroxyacyl-[acyl-carrier protein] dehydratase / trans-2-decenoyl-[acyl-carrier protein] isomerase: fabA; 3-hydroxyacyl-[acyl-carrier-protein] dehydratase: fabZ.
Step 12: trans-Oct-2-enoyl-[acp] <=> Octanoyl-[acp]. Octanoyl-[acp] + NAD+ <=> trans-Oct-2-enoyl-[acp] + NADH + H+ (R04958, EC 1.3.1.9). Catalysed by enoyl-[acyl-carrier protein] reductase I: fabI. Alternatively: Octanoyl-[acp] + NADP+ <=> trans-Oct-2-enoyl-[acp] + NADPH + H+ (R04959, EC 1.3.1.10). Catalysed by enoyl-[acyl-carrier protein] reductase I: fabI.
Step 13: Octanoyl-[acp] + Malonyl-[acyl-carrier protein] => 3-Oxodecanoyl-[acp]. Octanoyl-[acp] + Malonyl-[acyl-carrier protein] <=> 3-Oxodecanoyl-[acp] + CO2 + Acyl-carrier protein (R04960, EC 2.3.1.179, 2.3.1.41). Catalysed by 3-oxoacyl-[acyl-carrier-protein] synthase I: fabB; 3-oxoacyl-[acyl-carrier-protein] synthase II: ppsA, fabF.
Step 14: 3-Oxodecanoyl-[acp] <=> (3R)-3-Hydroxydecanoyl-[acyl-carrier protein]. (3R)-3-Hydroxydecanoyl-[acyl-carrier protein] + NADP+ <=> 3-Oxodecanoyl-[acp] + NADPH (R04534, EC 1.1.1.100). Catalysed by 3-oxoacyl-[acyl-carrier protein] reductase: fabG, tsaC1.
Step 15: (3R)-3-Hydroxydecanoyl-[acyl-carrier protein] <=> trans-Dec-2-enoyl-[acp]. (3R)-3-Hydroxydecanoyl-[acyl-carrier protein] <=> trans-Dec-2-enoyl-[acp] + H2O (R04535, EC 4.2.1.59). Catalysed by 3-hydroxyacyl-[acyl-carrier protein] dehydratase / trans-2-decenoyl-[acyl-carrier protein] isomerase: fabA; 3-hydroxyacyl-[acyl-carrier-protein] dehydratase: fabZ.
Step 16: trans-Dec-2-enoyl-[acp] <=> Decanoyl-[acp]. Decanoyl-[acp] + NAD+ <=> trans-Dec-2-enoyl-[acp] + NADH + H+ (R04961, EC 1.3.1.9). Catalysed by enoyl-[acyl-carrier protein] reductase I: fabI. Alternatively: Decanoyl-[acp] + NADP+ <=> trans-Dec-2-enoyl-[acp] + NADPH + H+ (R04962, EC 1.3.1.10). Catalysed by enoyl-[acyl-carrier protein] reductase I: fabI.
Step 17: Decanoyl-[acp] + Malonyl-[acyl-carrier protein] => 3-Oxododecanoyl-[acp]. Decanoyl-[acp] + Malonyl-[acyl-carrier protein] <=> 3-Oxododecanoyl-[acp] + CO2 + Acyl-carrier protein (R04963, EC 2.3.1.179, 2.3.1.41). Catalysed by 3-oxoacyl-[acyl-carrier-protein] synthase I: fabB; 3-oxoacyl-[acyl-carrier-protein] synthase II: ppsA, fabF.
Step 18: 3-Oxododecanoyl-[acp] <=> (3R)-3-Hydroxydodecanoyl-[acyl-carrier protein]. (3R)-3-Hydroxydodecanoyl-[acyl-carrier protein] + NADP+ <=> 3-Oxododecanoyl-[acp] + NADPH + H+ (R04964, EC 1.1.1.100). Catalysed by 3-oxoacyl-[acyl-carrier protein] reductase: fabG, tsaC1.
Step 19: (3R)-3-Hydroxydodecanoyl-[acyl-carrier protein] <=> trans-Dodec-2-enoyl-[acp]. (3R)-3-Hydroxydodecanoyl-[acyl-carrier protein] <=> trans-Dodec-2-enoyl-[acp] + H2O (R04965, EC 4.2.1.59). Catalysed by 3-hydroxyacyl-[acyl-carrier protein] dehydratase / trans-2-decenoyl-[acyl-carrier protein] isomerase: fabA; 3-hydroxyacyl-[acyl-carrier-protein] dehydratase: fabZ.
Step 20: trans-Dodec-2-enoyl-[acp] <=> Dodecanoyl-[acyl-carrier protein]. Dodecanoyl-[acyl-carrier protein] + NAD+ <=> trans-Dodec-2-enoyl-[acp] + NADH + H+ (R04724, EC 1.3.1.9). Catalysed by enoyl-[acyl-carrier protein] reductase I: fabI. Alternatively: Dodecanoyl-[acyl-carrier protein] + NADP+ <=> trans-Dodec-2-enoyl-[acp] + NADPH + H+ (R04725, EC 1.3.1.10). Catalysed by enoyl-[acyl-carrier protein] reductase I: fabI.
Step 21: Dodecanoyl-[acyl-carrier protein] + Malonyl-[acyl-carrier protein] => 3-Oxotetradecanoyl-[acp]. Dodecanoyl-[acyl-carrier protein] + Malonyl-[acyl-carrier protein] <=> 3-Oxotetradecanoyl-[acp] + CO2 + Acyl-carrier protein (R04726, EC 2.3.1.179, 2.3.1.41). Catalysed by 3-oxoacyl-[acyl-carrier-protein] synthase I: fabB; 3-oxoacyl-[acyl-carrier-protein] synthase II: ppsA, fabF.
Step 22: 3-Oxotetradecanoyl-[acp] <=> (3R)-3-Hydroxytetradecanoyl-[acyl-carrier protein]. (3R)-3-Hydroxytetradecanoyl-[acyl-carrier protein] + NADP+ <=> 3-Oxotetradecanoyl-[acp] + NADPH + H+ (R04566, EC 1.1.1.100). Catalysed by 3-oxoacyl-[acyl-carrier protein] reductase: fabG, tsaC1.
Step 23: (3R)-3-Hydroxytetradecanoyl-[acyl-carrier protein] <=> trans-Tetradec-2-enoyl-[acp]. (3R)-3-Hydroxytetradecanoyl-[acyl-carrier protein] <=> trans-Tetradec-2-enoyl-[acp] + H2O (R04568, EC 4.2.1.59). Catalysed by 3-hydroxyacyl-[acyl-carrier protein] dehydratase / trans-2-decenoyl-[acyl-carrier protein] isomerase: fabA; 3-hydroxyacyl-[acyl-carrier-protein] dehydratase: fabZ.
Step 24: trans-Tetradec-2-enoyl-[acp] <=> Tetradecanoyl-[acp]. Tetradecanoyl-[acp] + NAD+ <=> trans-Tetradec-2-enoyl-[acp] + NADH + H+ (R04966, EC 1.3.1.9). Catalysed by enoyl-[acyl-carrier protein] reductase I: fabI. Alternatively: Tetradecanoyl-[acp] + NADP+ <=> trans-Tetradec-2-enoyl-[acp] + NADPH + H+ (R04967, EC 1.3.1.10). Catalysed by enoyl-[acyl-carrier protein] reductase I: fabI.
Step 25: Tetradecanoyl-[acp] + Malonyl-[acyl-carrier protein] => 3-Oxohexadecanoyl-[acp]. Tetradecanoyl-[acp] + Malonyl-[acyl-carrier protein] <=> 3-Oxohexadecanoyl-[acp] + CO2 + Acyl-carrier protein (R04968, EC 2.3.1.179, 2.3.1.41). Catalysed by 3-oxoacyl-[acyl-carrier-protein] synthase I: fabB; 3-oxoacyl-[acyl-carrier-protein] synthase II: ppsA, fabF.
Step 26: 3-Oxohexadecanoyl-[acp] <=> (3R)-3-Hydroxypalmitoyl-[acyl-carrier protein]. (3R)-3-Hydroxypalmitoyl-[acyl-carrier protein] + NADP+ <=> 3-Oxohexadecanoyl-[acp] + NADPH + H+ (R04543, EC 1.1.1.100). Catalysed by 3-oxoacyl-[acyl-carrier protein] reductase: fabG, tsaC1.
Step 27: (3R)-3-Hydroxypalmitoyl-[acyl-carrier protein] <=> trans-Hexadec-2-enoyl-[acp]. (3R)-3-Hydroxypalmitoyl-[acyl-carrier protein] <=> trans-Hexadec-2-enoyl-[acp] + H2O (R04544, EC 4.2.1.59). Catalysed by 3-hydroxyacyl-[acyl-carrier protein] dehydratase / trans-2-decenoyl-[acyl-carrier protein] isomerase: fabA; 3-hydroxyacyl-[acyl-carrier-protein] dehydratase: fabZ.
Step 28: trans-Hexadec-2-enoyl-[acp] <=> Hexadecanoyl-[acp]. Hexadecanoyl-[acp] + NAD+ <=> trans-Hexadec-2-enoyl-[acp] + NADH + H+ (R04969, EC 1.3.1.9). Catalysed by enoyl-[acyl-carrier protein] reductase I: fabI. Alternatively: Hexadecanoyl-[acp] + NADP+ <=> trans-Hexadec-2-enoyl-[acp] + NADPH + H+ (R04970, EC 1.3.1.10). Catalysed by enoyl-[acyl-carrier protein] reductase I: fabI.

Reaction sequence 2 (genes listed for only part of it)
Step 1: Acetyl-CoA <=> Malonyl-CoA. ATP + Acetyl-CoA + HCO3- <=> ADP + Orthophosphate + Malonyl-CoA (R00742, EC 6.4.1.2). Catalysed by acetyl-CoA carboxylase, biotin carboxylase subunit: accC (ROSMUCSMR3_03723); acetyl-CoA carboxylase carboxyl transferase subunit alpha: accA (ROSMUCSMR3_01004); acetyl-CoA carboxylase carboxyl transferase subunit beta: accD (ROSMUCSMR3_00999); acetyl-CoA carboxylase biotin carboxyl carrier protein: accB (ROSMUCSMR3_03724).
Step 2: Malonyl-CoA => Malonyl-[acyl-carrier protein]. Malonyl-CoA + Acyl-carrier protein <=> CoA + Malonyl-[acyl-carrier protein] (R01626, EC 2.3.1.39). Catalysed by [acyl-carrier-protein] S-malonyltransferase: fabD (ROSMUCSMR3_00637).
Step 3: From the substrate of step 1: Acetyl-CoA => Acetyl-[acyl-carrier protein]. Reaction R01624. No gene is listed for this step.
Step 4: Acetyl-[acyl-carrier protein] + Malonyl-[acyl-carrier protein] => Acetoacetyl-[acp]. Reaction R04355 (fabB, ppsA, fabF), as in step 1 of reaction sequence 1.
Alternative to steps 3-4: Acetyl-CoA + Malonyl-[acyl-carrier protein] => Acetoacetyl-[acp]. Acetyl-CoA + Malonyl-[acyl-carrier protein] <=> Acetoacetyl-[acp] + CoA + CO2 (R10707, EC 2.3.1.180). Catalysed by 3-oxoacyl-[acyl-carrier-protein] synthase III: fabH (ROSMUCSMR3_00291).

Further reactions
Hexadecanoic acid => Palmitoyl-CoA. ATP + Hexadecanoic acid + CoA <=> AMP + Palmitoyl-CoA + Diphosphate (R01280, EC 6.2.1.3). Catalysed by long-chain-fatty-acid---CoA ligase: ROSMUCSMR3_02767.
Acyl-[acyl-carrier protein] + Malonyl-[acyl-carrier protein] => 3-Oxoacyl-[acyl-carrier protein]. Acyl-[acyl-carrier protein] + Malonyl-[acyl-carrier protein] <=> 3-Oxoacyl-[acyl-carrier protein] + CO2 + Acyl-carrier protein (R02768, EC 2.3.1.179, 2.3.1.41). Catalysed by 3-oxoacyl-[acyl-carrier-protein] synthase I: fabB; 3-oxoacyl-[acyl-carrier-protein] synthase II: ppsA, fabF.
3-Oxoacyl-[acyl-carrier protein] <=> (3R)-3-Hydroxyacyl-[acyl-carrier protein]. (3R)-3-Hydroxyacyl-[acyl-carrier protein] + NADP+ <=> 3-Oxoacyl-[acyl-carrier protein] + NADPH + H+ (R02767, EC 1.1.1.100). Catalysed by 3-oxoacyl-[acyl-carrier protein] reductase: fabG, tsaC1.
(3R)-3-Hydroxyacyl-[acyl-carrier protein] <=> trans-2,3-Dehydroacyl-[acyl-carrier protein]. (3R)-3-Hydroxyacyl-[acyl-carrier protein] <=> trans-2,3-Dehydroacyl-[acyl-carrier protein] + H2O (R10208, EC 4.2.1.59). Catalysed by 3-hydroxyacyl-[acyl-carrier protein] dehydratase / trans-2-decenoyl-[acyl-carrier protein] isomerase: fabA; 3-hydroxyacyl-[acyl-carrier-protein] dehydratase: fabZ.
trans-2,3-Dehydroacyl-[acyl-carrier protein] <=> Acyl-[acyl-carrier protein]. Acyl-[acyl-carrier protein] + NAD+ <=> trans-2,3-Dehydroacyl-[acyl-carrier protein] + NADH + H+ (R01403, EC 1.3.1.9). Catalysed by enoyl-[acyl-carrier protein] reductase I: fabI.
trans-2,3-Dehydroacyl-[acyl-carrier protein] <=> Acyl-[acyl-carrier protein]. Acyl-[acyl-carrier protein] + NADP+ <=> trans-2,3-Dehydroacyl-[acyl-carrier protein] + NADPH + H+ (R01404, EC 1.3.1.10). Catalysed by enoyl-[acyl-carrier protein] reductase I: fabI.
Hexadecanoyl-[acp] + Malonyl-[acyl-carrier protein] => 3-Oxostearoyl-[acp]. Hexadecanoyl-[acp] + Malonyl-[acyl-carrier protein] <=> 3-Oxostearoyl-[acp] + Acyl-carrier protein + CO2 (R07762, EC 2.3.1.179, 2.3.1.41). Catalysed by 3-oxoacyl-[acyl-carrier-protein] synthase I: fabB; 3-oxoacyl-[acyl-carrier-protein] synthase II: ppsA, fabF.
3-Oxostearoyl-[acp] <=> (3R)-3-Hydroxyoctadecanoyl-[acyl-carrier protein]. 3-Oxostearoyl-[acp] + NADPH + H+ <=> (3R)-3-Hydroxyoctadecanoyl-[acyl-carrier protein] + NADP+ (R07763, EC 1.1.1.100). Catalysed by 3-oxoacyl-[acyl-carrier protein] reductase: fabG, tsaC1.
(3R)-3-Hydroxyoctadecanoyl-[acyl-carrier protein] <=> (2E)-Octadecenoyl-[acp]. (3R)-3-Hydroxyoctadecanoyl-[acyl-carrier protein] <=> (2E)-Octadecenoyl-[acp] + H2O (R07764, EC 2.3.1.-, 4.2.1.-). Catalysed by 3-hydroxyacyl-[acyl-carrier-protein] dehydratase: fabZ.
(2E)-Octadecenoyl-[acp] <=> Octadecanoyl-[acyl-carrier protein]. (2E)-Octadecenoyl-[acp] + NADH + H+ <=> Octadecanoyl-[acyl-carrier protein] + NAD+ (R07765, EC 1.3.1.9). Catalysed by enoyl-[acyl-carrier protein] reductase I: fabI.
trans-Dec-2-enoyl-[acp] <=> cis-Dec-3-enoyl-[acp] (R07639, EC 5.3.3.14). Catalysed by 3-hydroxyacyl-[acyl-carrier protein] dehydratase / trans-2-decenoyl-[acyl-carrier protein] isomerase: fabA.
Long-chain fatty acid => Long-chain acyl-CoA. ATP + Long-chain fatty acid + CoA <=> AMP + Diphosphate + Long-chain acyl-CoA (R00390, EC 6.2.1.3). Catalysed by long-chain-fatty-acid---CoA ligase: ROSMUCSMR3_02767.

Compounds on the reference map, across all species
Acetyl-CoA; Malonyl-CoA; Palmitoyl-CoA; Acyl-[acyl-carrier protein]; Acyl-carrier protein; Hexadecanoic acid; Malonate; Long-chain fatty acid; 3-Oxoacyl-[acyl-carrier protein]; trans-2,3-Dehydroacyl-[acyl-carrier protein]; (9Z)-Octadecenoic acid; Oleoyl-[acyl-carrier protein]; Malonyl-[acyl-carrier protein]; (3R)-3-Hydroxyacyl-[acyl-carrier protein]; Octadecanoic acid; Decanoic acid; Dodecanoic acid; Long-chain acyl-CoA; Acetyl-[acyl-carrier protein]; Octadecanoyl-[acyl-carrier protein]; cis-Dec-3-enoyl-[acp]; But-2-enoyl-[acyl-carrier protein]; (3R)-3-Hydroxybutanoyl-[acyl-carrier protein]; (3R)-3-Hydroxydecanoyl-[acyl-carrier protein]; (3R)-3-Hydroxyoctanoyl-[acyl-carrier protein]; (3R)-3-Hydroxypalmitoyl-[acyl-carrier protein]; (3R)-3-Hydroxytetradecanoyl-[acyl-carrier protein]; Dodecanoyl-[acyl-carrier protein]; Acetoacetyl-[acp]; Butyryl-[acp]; 3-Oxohexanoyl-[acp]; (3R)-3-Hydroxyhexanoyl-[acyl-carrier protein]; trans-Hex-2-enoyl-[acp]; Hexanoyl-[acp]; 3-Oxooctanoyl-[acp]; trans-Oct-2-enoyl-[acp]; Octanoyl-[acp]; 3-Oxodecanoyl-[acp]; trans-Dec-2-enoyl-[acp]; Decanoyl-[acp]; 3-Oxododecanoyl-[acp]; (3R)-3-Hydroxydodecanoyl-[acyl-carrier protein]; trans-Dodec-2-enoyl-[acp]; 3-Oxotetradecanoyl-[acp]; trans-Tetradec-2-enoyl-[acp]; Tetradecanoyl-[acp]; 3-Oxohexadecanoyl-[acp]; trans-Hexadec-2-enoyl-[acp]; Hexadecanoyl-[acp]; Octanoic acid; Tetradecanoic acid; (9Z)-Hexadecenoic acid; 3-Oxostearoyl-[acp]; (3R)-3-Hydroxyoctadecanoyl-[acyl-carrier protein]; (2E)-Octadecenoyl-[acp]; Hexadecenoyl-[acyl-carrier protein]; Long-chain acyl-[acyl-carrier protein]; n-7 Unsaturated acyl-[acyl-carrier protein]

This pathway is Fatty acid biosynthesis - Roseovarius mucosus.
KEGG pathway rmm00061
Class: Metabolism > Lipid metabolism

Modules complete in this genome
beta-Oxidation, acyl-CoA synthesis (M00086)
Fatty acid biosynthesis, initiation (M00082)
Fatty acid biosynthesis, elongation (M00083)

Related pathways
Citrate cycle (TCA cycle); Fatty acid degradation; Mycolic acid biosynthesis; beta-Alanine metabolism; Glycerolipid metabolism; Glycerophospholipid metabolism; Pyruvate metabolism; Lipoic acid metabolism
